Hepatocellular carcinoma - Mustela nigripes (black-footed ferret)
KEGG pathway mnp05225
Organism: Mustela nigripes (black-footed ferret) (Eukaryotes > Animals > Mammals > Carnivora)
Projected from a reference pathway through KEGG orthologs, so not all of it need apply to this organism.
Class: Human Diseases > Cancer: specific types

[Interactions and regulation (reference wiring, genes placed by orthology)]
* TGFA activates EGFR.
* EGFR activates SHC1 group (SHC1, SHC2, SHC3, SHC4) and PIK3CD group (PIK3CD, PIK3CB, PIK3CA, PIK3R3, PIK3R2, PIK3R1).
* EGFR indirectly activates PLCG1/PLCG2.
* SHC1 group activates GRB2.
* GRB2 activates SOS2/SOS1.
* SOS2/SOS1 activates HRAS group (HRAS, KRAS, NRAS, 132027717 [HRAS], 132002077 [NRAS]).
* HRAS group activates ARAF/BRAF/RAF1.
* ARAF/BRAF/RAF1 activates MAP2K1/MAP2K2 by phosphorylation.
* MAP2K1/MAP2K2 activates MAPK1/MAPK3/132008541 [ERK] by phosphorylation.
* PLCG1/PLCG2 activates D-myo-Inositol 1,4,5-trisphosphate and Diacylglycerol.
* Diacylglycerol activates PRKCA/PRKCB/PRKCG.
* PRKCA/PRKCB/PRKCG activates ELK1.
* PIK3CD group activates Phosphatidylinositol-3,4,5-trisphosphate.
* Phosphatidylinositol-3,4,5-trisphosphate activates AKT1/AKT2/AKT3.
* AKT1/AKT2/AKT3 indirectly activates MTOR.
* AKT1/AKT2/AKT3 inhibits BAD.
* BAD inhibits BCL2L1.
* MTOR activates RPS6KB1/RPS6KB2.
* Calcium cation activates PRKCA/PRKCB/PRKCG.
* RB1 has lost its interaction with E2F1/E2F2/E2F3.
* IGF2 activates IGF1R.
* IGF1R activates SHC1 group and PIK3CD group.
* TERT activates DNA.
* PTEN has lost its interaction with Phosphatidylinositol-3,4,5-trisphosphate.
* TP53 has lost its interaction with CDKN1A, GADD45A/GADD45B/GADD45G, BAX, BAK1, 132008234 [DDB2]/132008429 [DDB2] and POLK.
* The complex of CDK4/CDK6 + CCND1 phosphorylates RB1.
* RB1 dissociates from E2F1/E2F2/E2F3.
* TGFB1/TGFB2/TGFB3 activates the complex of TGFBR1 + TGFBR2.
* The complex of TGFBR1 + TGFBR2 has lost its interaction with SMAD2/SMAD3.
* SMAD2/SMAD3 binds SMAD4.
* WNT1 group (WNT1, WNT2B, WNT2, WNT3, WNT3A, WNT4, WNT5A, WNT5B, WNT6, WNT7A, WNT7B, WNT9B, WNT9A, WNT10A, WNT10B, WNT11, WNT16) activates the complex of LRP5/LRP6 + FZD7 group (FZD7, FZD1, FZD2, FZD3, FZD4, FZD5, FZD8, FZD6, FZD10, FZD9, 132013078 [FZD9_10]).
* FZD7 group activates DVL1/DVL2/DVL3.
* DVL1/DVL2/DVL3 binds FRAT1/132016662 [FRAT1].
* DVL1/DVL2/DVL3 inhibits GSK3B.
* Superoxide inhibits KEAP1.
* KEAP1 inhibits NFE2L2.
* Acrolein inhibits KEAP1.
* Hydroperoxyl radical inhibits KEAP1.
* 4-Hydroxynonenal inhibits KEAP1.
* The complex of AXIN1/AXIN2 + APC2/APC + GSK3B inhibits the complex of CSNK1A1 + CTNNB1 by phosphorylation.
* Hydrogen peroxide inhibits KEAP1.
* Nitric oxide inhibits KEAP1.
* CTNNB1 activates TCF7 group (TCF7, TCF7L1, TCF7L2, LEF1).
* TCF7 group induces expression of MYC and CCND1.
* Hydroxyl radical inhibits KEAP1.
* NFE2L2 induces expression of HMOX1, NQO1, GSTM3 group (GSTM3, MGST2, GSTO1, MGST1, GSTT2B, MGST3, 132001265 [GST], 132001266 [GST], 132008732 [GST], 132016759 [GST], 132017968 [GST], 132017970 [GST], 132018624 [GST], 132018625 [GST], 132023380 [GST], 132023861 [GST], 132023862 [GST], 132023863 [GST], 132017791 [GSTP], 132017797 [GSTP]) and TXNRD3/TXNRD1/TXNRD2.
* HGF activates MET.
* MET activates GRB2 and GAB1.
* GAB1 activates PIK3CD group.
* AKT1/AKT2/AKT3 inhibits BAD by phosphorylation.
* The complex of ARID1A/ARID1B + ACTG1/ACTB + PHF10/DPF3/DPF1 + ACTL6A/ACTL6B + SMARCD2/SMARCD3/SMARCD1 + SMARCE1/132006673 [SMARCE1]/132027730 [SMARCE1] binds the complex of SMARCB1 + SMARCC1/SMARCC2 + SMARCA4/SMARCA2.
* The complex of SMARCB1 + SMARCC1/SMARCC2 + SMARCA4/SMARCA2 binds the complex of ARID2 + PBRM1 + SMARCE1/132006673 [SMARCE1]/132027730 [SMARCE1] + BRD7 + ACTG1/ACTB + ACTL6A/ACTL6B + SMARCD2/SMARCD3/SMARCD1 + PHF10/DPF3/DPF1.

[Genes]
* WNT2B (132001300): wingless-type MMTV integration site family, member 2 [K00182]
* WNT2 (132014966): wingless-type MMTV integration site family, member 2 [K00182]
* WNT3 (132003761): wingless-type MMTV integration site family, member 3 [K00312]
* WNT3A (132027458): wingless-type MMTV integration site family, member 3 [K00312]
* NQO1 (132005250): NAD(P)H dehydrogenase [quinone] 1 isoform X1 [K00355; EC 1.6.5.2]
* WNT4 (132001736): wingless-type MMTV integration site family, member 4 [K00408]
* WNT5A (132011434): wingless-type MMTV integration site family, member 5 [K00444]
* WNT5B (132019984): wingless-type MMTV integration site family, member 5 [K00444]
* WNT6 (132012885): wingless-type MMTV integration site family, member 6 [K00445]
* HMOX1 (132019277): heme oxygenase 1 [K00510; EC 1.14.14.18]
* WNT7A (132009901): wingless-type MMTV integration site family, member 7 [K00572]
* WNT7B (132019118): wingless-type MMTV integration site family, member 7 [K00572]
* GSTM3 (132000623): glutathione S-transferase Mu 3 [K00799; EC 2.5.1.18]
* 132001265: glutathione S-transferase Mu 1 isoform X1 [K00799; EC 2.5.1.18]
* 132001266: glutathione S-transferase Mu 1-like [K00799; EC 2.5.1.18]
* 132008732: glutathione S-transferase A2-like [K00799; EC 2.5.1.18]
* MGST2 (132014776): microsomal glutathione S-transferase 2 [K00799; EC 2.5.1.18]
* 132016759: glutathione S-transferase omega-2 isoform X1 [K00799; EC 2.5.1.18]
* GSTO1 (132016760): glutathione S-transferase omega-1 [K00799; EC 2.5.1.18]
* 132017968: glutathione S-transferase A4 isoform X1 [K00799; EC 2.5.1.18]
* 132017970: glutathione S-transferase A4-like isoform X1 [K00799; EC 2.5.1.18]
* 132018624: glutathione S-transferase A2-like [K00799; EC 2.5.1.18]
* 132018625: LOW QUALITY PROTEIN: glutathione S-transferase-like [K00799; EC 2.5.1.18]
* MGST1 (132020622): microsomal glutathione S-transferase 1 [K00799; EC 2.5.1.18]
* 132023380: glutathione S-transferase theta-3-like isoform X1 [K00799; EC 2.5.1.18]
* GSTT2B (132023382): glutathione S-transferase theta-2B [K00799; EC 2.5.1.18]
* 132023861: glutathione S-transferase theta-1 [K00799; EC 2.5.1.18]
* 132023862: glutathione S-transferase theta-4 [K00799; EC 2.5.1.18]
* 132023863: glutathione S-transferase theta-1-like [K00799; EC 2.5.1.18]
* MGST3 (132025733): glutathione S-transferase 3, mitochondrial [K00799; EC 2.5.1.18]
* PIK3CD (132001008): phosphatidylinositol 4,5-bisphosphate 3-kinase catalytic subunit delta isoform isoform X1 [K00922; EC 2.7.1.153]
* PIK3CB (132010495): LOW QUALITY PROTEIN: phosphatidylinositol 4,5-bisphosphate 3-kinase catalytic subunit beta isoform [K00922; EC 2.7.1.153]
* PIK3CA (132012033): phosphatidylinositol 4,5-bisphosphate 3-kinase catalytic subunit alpha isoform [K00922; EC 2.7.1.153]
* WNT9B (132004000): wingless-type MMTV integration site family, member 9 [K01064]
* WNT9A (132027456): wingless-type MMTV integration site family, member 9 [K01064]
* PTEN (132016218): phosphatidylinositol 3,4,5-trisphosphate 3-phosphatase and dual-specificity protein phosphatase PTEN [K01110; EC 3.1.3.16, 3.1.3.48, 3.1.3.67]
* PLCG1 (132021927): 1-phosphatidylinositol 4,5-bisphosphate phosphodiesterase gamma-1 isoform X1 [K01116; EC 3.1.4.11]
* WNT10A (132013558): wingless-type MMTV integration site family, member 10 [K01357]
* WNT10B (132020687): wingless-type MMTV integration site family, member 10 [K01357]
* WNT11 (132011974): wingless-type MMTV integration site family, member 11 [K01384]
* WNT16 (132014957): wingless-type MMTV integration site family, member 16 [K01558]
* APC2 (132010709): adenomatous polyposis coli protein 2 isoform X1 [K02085]
* APC (132028849): adenomatous polyposis coli protein isoform X1 [K02085]
* CDK4 (132019857): cyclin-dependent kinase 4 isoform X1 [K02089; EC 2.7.11.22]
* CDK6 (132015946): cyclin-dependent kinase 6 [K02091; EC 2.7.11.22]
* CTNNB1 (132011705): catenin beta-1 [K02105]
* AXIN1 (132027097): axin-1 isoform X1 [K02157]
* BAD (132019536): bcl2-associated agonist of cell death [K02158]
* BAX (132006078): apoptosis regulator BAX [K02159]
* FZD2 (132004445): frizzled-2 [K02235]
* FZD3 (132013527): frizzled-3 isoform X1 [K02329]
* DVL1 (132001712): segment polarity protein dishevelled [K02353]
* DVL2 (132003337): segment polarity protein dishevelled [K02353]
* DVL3 (132011994): segment polarity protein dishevelled [K02353]
* FZD4 (132025302): frizzled-4 [K02354]
* FZD5 (132013501): frizzled-5 [K02375]
* FZD8 (132020212): frizzled-8 [K02375]
* FZD6 (132014222): frizzled-6 [K02376]
* FZD7 (132013459): frizzled-7 [K02432]
* FZD1 (132015961): frizzled-1 [K02432]
* TCF7 (132028516): transcription factor 7 isoform X1 [K02620]
* PIK3R3 (132000809): phosphatidylinositol 3-kinase regulatory subunit gamma isoform X1 [K02649]
* PIK3R2 (132011173): phosphatidylinositol 3-kinase regulatory subunit beta [K02649]
* PIK3R1 (132028693): phosphatidylinositol 3-kinase regulatory subunit alpha isoform X1 [K02649]
* PRKCA (132003742): protein kinase C alpha type [K02677; EC 2.7.11.13]
* HRAS (132016391): GTPase HRas isoform X1 [K02833]
* 132027717: LOW QUALITY PROTEIN: ras protein let-60-like [K02833]
* 132013078: frizzled-9-like [K02842]
* FZD10 (132023788): frizzled-10 [K02842]
* FZD9 (132027162): frizzled-9 [K02842]
* LRP5 (132008378): low density lipoprotein receptor-related protein 5/6 [K03068]
* LRP6 (132019493): low density lipoprotein receptor-related protein 5/6 [K03068]
* FRAT1 (132015350): frequently rearranged in advanced T-cell lymphomas 1 [K03069]
* 132016662: frequently rearranged in advanced T-cell lymphomas 1 [K03069]
* GSK3B (132012195): glycogen synthase kinase-3 beta isoform X1 [K03083; EC 2.7.11.26]
* SOS2 (131999927): son of sevenless homolog 2 isoform X1 [K03099]
* SOS1 (132021307): son of sevenless homolog 1 isoform X1 [K03099]
* WNT1 (132020688): wingless-type MMTV integration site family, member 1 [K03209]
* POLK (132028736): DNA polymerase kappa isoform X1 [K03511; EC 2.7.7.7]
* EGFR (132016105): epidermal growth factor receptor [K04361; EC 2.7.10.1]
* GRB2 (132003151): growth factor receptor-bound protein 2 [K04364]
* BRAF (132015636): serine/threonine-protein kinase B-raf [K04365; EC 2.7.11.1]
* RAF1 (132011570): RAF proto-oncogene serine/threonine-protein kinase isoform X1 [K04366; EC 2.7.11.1]
* MAP2K1 (131999543): dual specificity mitogen-activated protein kinase kinase 1 [K04368; EC 2.7.12.2]
* MAP2K2 (132010799): dual specificity mitogen-activated protein kinase kinase 2 isoform X1 [K04369; EC 2.7.12.2]
* 132008541: mitogen-activated protein kinase 1-like [K04371; EC 2.7.11.24]
* MAPK1 (132023779): mitogen-activated protein kinase 1 [K04371; EC 2.7.11.24]
* MAPK3 (132026755): mitogen-activated protein kinase 3 [K04371; EC 2.7.11.24]
* ELK1 (132007431): ETS domain-containing protein Elk-1 [K04375]
* MYC (132014301): myc proto-oncogene protein isoform X1 [K04377]
* AXIN2 (132004311): axin-2 isoform X1 [K04385]
* TGFBR2 (132011733): TGF-beta receptor type-2 isoform X1 [K04388; EC 2.7.11.30]
* GADD45A (132000996): growth arrest and DNA damage-inducible protein GADD45 alpha [K04402]
* GADD45B (132009643): growth arrest and DNA damage-inducible protein GADD45 beta [K04402]
* GADD45G (132025201): growth arrest and DNA damage-inducible protein GADD45 gamma isoform X1 [K04402]
* TP53 (132003790): cellular tumor antigen p53 isoform X1 [K04451]
* AKT1 (132000311): RAC-alpha serine/threonine-protein kinase [K04456; EC 2.7.11.1]
* AKT2 (132005674): RAC-beta serine/threonine-protein kinase isoform X1 [K04456; EC 2.7.11.1]
* AKT3 (132025379): RAC-gamma serine/threonine-protein kinase [K04456; EC 2.7.11.1]
* TCF7L1 (132021404): transcription factor 7-like 1 isoform X1 [K04490]
* TCF7L2 (132016786): transcription factor 7-like 2 isoform X1 [K04491]
* LEF1 (132002001): lymphoid enhancer-binding factor 1 isoform X1 [K04492]
* SMAD2 (132023610): mothers against decapentaplegic homolog 2 [K04500]
* SMAD4 (132023630): mothers against decapentaplegic homolog 4 [K04501]
* CCND1 (132017399): G1/S-specific cyclin-D1 isoform X1 [K04503]
* BCL2L1 (132021817): bcl-2-like protein 1 isoform X1 [K04570]
* TGFBR1 (132024567): TGF-beta receptor type-1 isoform X1 [K04674; EC 2.7.11.30]
* RPS6KB1 (132004290): ribosomal protein S6 kinase beta-1 isoform X1 [K04688; EC 2.7.11.1]
* RPS6KB2 (132017832): ribosomal protein S6 kinase beta-2 isoform X1 [K04688; EC 2.7.11.1]
* IGF1R (131999088): insulin-like growth factor 1 receptor [K05087; EC 2.7.10.1]
* MET (132015770): hepatocyte growth factor receptor [K05099; EC 2.7.10.1]
* HGF (132015990): hepatocyte growth factor isoform X1 [K05460]
* NFE2L2 (132013863): nuclear factor erythroid 2-related factor 2 isoform X1 [K05638]
* ACTG1 (132003745): actin, cytoplasmic 2 [K05692]
* ACTB (132026463): actin, cytoplasmic 1 [K05692]
* PLCG2 (132005665): 1-phosphatidylinositol 4,5-bisphosphate phosphodiesterase gamma-2 [K05859; EC 3.1.4.11]
* SHC1 (132025921): SHC-transforming protein 1 isoform X1 [K06279]
* RB1 (132002924): retinoblastoma-associated protein [K06618]
* E2F3 (132017636): transcription factor E2F3 isoform X1 [K06620]
* CDKN1A (132018107): cyclin-dependent kinase inhibitor 1 [K06625]
* MTOR (132001170): serine/threonine-protein kinase mTOR [K07203; EC 2.7.11.1]
* KRAS (132019561): GTPase KRas isoform X1 [K07827]
* NRAS (132001334): GTPase NRas [K07828]
* 132002077: LOW QUALITY PROTEIN: GTPase NRas-like [K07828]
* TGFA (132021470): protransforming growth factor alpha [K08774]
* ARAF (132007524): serine/threonine-protein kinase A-Raf isoform X1 [K08845; EC 2.7.11.1]
* CSNK1A1 (132028314): casein kinase I isoform X1 [K08957; EC 2.7.11.1]
* E2F2 (132001761): transcription factor E2F2 [K09389]
* GAB1 (131999865): GRB2-associated-binding protein 1 [K09593]
* 132008234: DNA damage-binding protein 2 [K10140]
* 132008429: DNA damage-binding protein 2 [K10140]
* KEAP1 (132010975): kelch-like ECH-associated protein 1 [K10456]
* TERT (132028183): telomerase reverse transcriptase isoform X1 [K11126; EC 2.7.7.49]
* ACTL6A (132012026): actin-like protein 6A [K11340]
* SMARCA4 (132010992): transcription activator BRG1 isoform X1 [K11647; EC 5.6.2.-]
* SMARCA2 (132024846): probable global transcription activator SNF2L2 isoform X1 [K11647; EC 5.6.2.-]
* SMARCB1 (132023387): SWI/SNF-related matrix-associated actin-dependent regulator of chromatin subfamily B member 1 isoform X1 [K11648]
* SMARCC1 (132011269): SWI\/SNF complex subunit SMARCC1 isoform X1 [K11649]
* SMARCC2 (132019793): SWI\/SNF complex subunit SMARCC2 isoform X1 [K11649]
* SMARCD2 (132004262): SWI\/SNF-related matrix-associated actin-dependent regulator of chromatin subfamily D member 2 [K11650]
* SMARCD3 (132015557): SWI\/SNF-related matrix-associated actin-dependent regulator of chromatin subfamily D member 3 isoform X1 [K11650]
* SMARCD1 (132019665): SWI\/SNF-related matrix-associated actin-dependent regulator of chromatin subfamily D member 1 [K11650]
* SMARCE1 (132003325): SWI\/SNF-related matrix-associated actin-dependent regulator of chromatin subfamily E member 1 isoform X1 [K11651]
* 132006673: SWI\/SNF-related matrix-associated actin-dependent regulator of chromatin subfamily E member 1-like [K11651]
* 132027730: SWI\/SNF-related matrix-associated actin-dependent regulator of chromatin subfamily E member 1-like [K11651]
* ACTL6B (132026561): actin-like protein 6B [K11652]
* ARID1A (132001849): AT-rich interactive domain-containing protein 1A isoform X1 [K11653]
* ARID1B (132018414): AT-rich interactive domain-containing protein 1B isoform X1 [K11653]
* BRD7 (132005325): bromodomain-containing protein 7 isoform X1 [K11723]
* PBRM1 (132011403): protein polybromo-1 isoform X1 [K11757]
* ARID2 (132019608): AT-rich interactive domain-containing protein 2 [K11765]
* TGFB1 (132005078): transforming growth factor beta-1 proprotein isoform X1 [K13375]
* TGFB2 (132025704): transforming growth factor beta-2 proprotein isoform X1 [K13376]
* TGFB3 (132000151): transforming growth factor beta-3 proprotein [K13377]
* IGF2 (132016801): insulin-like growth factor II [K13769]
* BAK1 (132017889): bcl-2 homologous antagonist/killer isoform X1 [K14021]
* SHC2 (132010667): SHC-transforming protein 2 [K17447]
* SHC3 (132024896): SHC-transforming protein 3 [K17448]
* SHC4 (131999737): SHC-transforming protein 4 [K17449]
* E2F1 (132021842): transcription factor E2F1 [K17454]
* PRKCB (132026832): protein kinase C beta type isoform X1 [K19662; EC 2.7.11.13]
* PRKCG (132004993): protein kinase C gamma type [K19663; EC 2.7.11.13]
* TXNRD3 (132010445): thioredoxin reductase 3 [K22182; EC 1.8.1.9]
* TXNRD1 (132019309): thioredoxin reductase 1, cytoplasmic [K22182; EC 1.8.1.9]
* TXNRD2 (132023435): thioredoxin reductase 2, mitochondrial isoform X1 [K22182; EC 1.8.1.9]
* PHF10 (132018469): PHD finger protein 10 isoform X1 [K22197]
* DPF3 (132000200): zinc finger protein DPF3 isoform X1 [K22198]
* DPF1 (132005336): zinc finger protein neuro-d4 isoform X1 [K22198]
* SMAD3 (131999550): mothers against decapentaplegic homolog 3 [K23605]
* 132017791: glutathione S-transferase P isoform X1 [K23790; EC 2.5.1.18]
* 132017797: glutathione S-transferase P-like isoform X1 [K23790; EC 2.5.1.18]
